# Protein modification > targeting peptide maturation > endomembrane system > site-2 protease (S2P)

Organism: Capsicum annuum
Source: MapMan bin assignment (PLAZA 5.0)

Genes assigned to this bin (2):
- CAN.G40.7
- CAN.G40.9

Identifier: 18.11.1.3
Parent bin: Protein modification > targeting peptide maturation > endomembrane system
